Pathway: Pyruvate metabolism - Yersinia aldovae
KEGG pathway yal00620
Organism: Yersinia aldovae (Prokaryotes > Bacteria > Enterobacteria > Yersinia)
Genes are placed on KEGG's reference pathway by orthology. The organism may not use every step.
Class: Metabolism > Carbohydrate metabolism

Pyruvate oxidation, pyruvate => acetyl-CoA (module M00307, complete in this genome)
1) Pyruvate + Thiamin diphosphate => 2-(alpha-Hydroxyethyl)thiamine diphosphate. Pyruvate + Thiamin diphosphate <=> 2-(alpha-Hydroxyethyl)thiamine diphosphate + CO2 (R00014, EC 1.2.4.1). Catalysed by pyruvate dehydrogenase E1 component: aceE (AT01_3225).
2) 2-(alpha-Hydroxyethyl)thiamine diphosphate + Enzyme N6-(lipoyl)lysine <=> [Dihydrolipoyllysine-residue acetyltransferase] S-acetyldihydrolipoyllysine + Thiamin diphosphate (R03270, EC 1.2.4.1). Catalysed by pyruvate dehydrogenase E1 component: aceE.
3) [Dihydrolipoyllysine-residue acetyltransferase] S-acetyldihydrolipoyllysine <=> Acetyl-CoA + Enzyme N6-(dihydrolipoyl)lysine. Acetyl-CoA + Enzyme N6-(dihydrolipoyl)lysine <=> CoA + [Dihydrolipoyllysine-residue acetyltransferase] S-acetyldihydrolipoyllysine (R02569, EC 2.3.1.12). Catalysed by pyruvate dehydrogenase E2 component (dihydrolipoyllysine-residue acetyltransferase): aceF (AT01_3226).
Alternative to steps 1-3: Pyruvate => Acetyl-CoA. Pyruvate + CoA + NAD+ <=> Acetyl-CoA + CO2 + NADH + H+ (R00209, EC 1.2.1.104). Catalysed by pyruvate dehydrogenase E1 component: aceE; dihydrolipoyl dehydrogenase: AT01_2348, lpdA (AT01_3227); pyruvate dehydrogenase E2 component (dihydrolipoyllysine-residue acetyltransferase): aceF. Alternatively: 2 Reduced ferredoxin + Acetyl-CoA + CO2 + 2 H+ <=> 2 Oxidized ferredoxin + Pyruvate + CoA (R01196, EC 1.2.7.1). Catalysed by pyruvate-ferredoxin/flavodoxin oxidoreductase: nifJ (AT01_350). Alternatively: Pyruvate + CoA + Oxidized flavodoxin <=> Acetyl-CoA + CO2 + Reduced flavodoxin (R10866, EC 1.2.8.1). Catalysed by pyruvate-ferredoxin/flavodoxin oxidoreductase: nifJ.
4) Enzyme N6-(dihydrolipoyl)lysine <=> Enzyme N6-(lipoyl)lysine. Enzyme N6-(dihydrolipoyl)lysine + NAD+ <=> Enzyme N6-(lipoyl)lysine + NADH + H+ (R07618, EC 1.8.1.4). Catalysed by dihydrolipoyl dehydrogenase: AT01_2348, lpdA.

Phosphate acetyltransferase-acetate kinase pathway, acetyl-CoA => acetate (module M00579, complete in this genome)
1) Acetyl-CoA <=> Acetyl phosphate. Acetyl-CoA + Orthophosphate <=> CoA + Acetyl phosphate (R00230, EC 2.3.1.8). Catalysed by phosphate acetyltransferase: pta (AT01_1193).
2) Acetyl phosphate <=> Acetate. ATP + Acetate <=> ADP + Acetyl phosphate (R00315, EC 2.7.2.1). Catalysed by acetate kinase: ackA (AT01_1192).

CAM (Crassulacean acid metabolism), dark (module M00168, complete in this genome)
1) Phosphoenolpyruvate + CO2 => Oxaloacetate. Orthophosphate + Oxaloacetate <=> H2O + Phosphoenolpyruvate + CO2 (R00345, EC 4.1.1.31). Catalysed by phosphoenolpyruvate carboxylase: AT01_2364.
2) Oxaloacetate <=> (S)-Malate. (S)-Malate + NAD+ <=> Oxaloacetate + NADH + H+ (R00342, EC 1.1.1.37). Catalysed by malate dehydrogenase: mdh (AT01_2948).

Further reactions
(S)-Malate <=> Pyruvate + CO2. (S)-Malate + NADP+ <=> Pyruvate + CO2 + NADPH + H+ (R00216, EC 1.1.1.40). Catalysed by malate dehydrogenase (oxaloacetate-decarboxylating)(NADP+): AT01_3624.
Pyruvate <=> Phosphoenolpyruvate. ATP + Pyruvate + H2O <=> AMP + Phosphoenolpyruvate + Orthophosphate (R00199, EC 2.7.9.2). Catalysed by pyruvate, water dikinase: ppsA (AT01_275).
Phosphoenolpyruvate => Pyruvate. ATP + Pyruvate <=> ADP + Phosphoenolpyruvate (R00200, EC 2.7.1.40). Catalysed by pyruvate kinase: pyk (AT01_287), pyk (AT01_580).
Acetyl phosphate => Acetate. Acetyl phosphate + H2O <=> Acetate + Orthophosphate (R00317, EC 3.6.1.7). Catalysed by acylphosphatase: AT01_924.
Acetyl-CoA + Formate <=> Pyruvate. Acetyl-CoA + Formate <=> CoA + Pyruvate (R00212, EC 2.3.1.54). Catalysed by formate C-acetyltransferase: pflB (AT01_2861), pflB (AT01_979).
Acetate <=> Acetyl adenylate. ATP + Acetate <=> Diphosphate + Acetyl adenylate (R00316, EC 6.2.1.1). Catalysed by acetyl-CoA synthetase: acs (AT01_2836).
Acetyl adenylate <=> Acetyl-CoA. Acetyl adenylate + CoA <=> AMP + Acetyl-CoA (R00236, EC 6.2.1.1). Catalysed by acetyl-CoA synthetase: acs.
Acetyl-CoA => (S)-Malate. (S)-Malate + CoA <=> Acetyl-CoA + H2O + Glyoxylate (R00472, EC 2.3.3.9). Catalysed by malate synthase: aceB (AT01_2153).
(S)-Malate <=> Pyruvate. (S)-Malate + NAD+ <=> Pyruvate + CO2 + NADH + H+ (R00214, EC 1.1.1.38). Catalysed by malate dehydrogenase (oxaloacetate-decarboxylating): AT01_3956.
Pyruvate => Acetate. Pyruvate + Ubiquinone + H2O <=> Acetate + Ubiquinol + CO2 (R03145, EC 1.2.5.1). Catalysed by pyruvate dehydrogenase (quinone): AT01_1003.
Acetyl-CoA => Malonyl-CoA. ATP + Acetyl-CoA + HCO3- <=> ADP + Orthophosphate + Malonyl-CoA (R00742, EC 6.4.1.2). Catalysed by acetyl-CoA carboxylase, biotin carboxylase subunit: accC (AT01_2094); acetyl-CoA carboxylase carboxyl transferase subunit alpha: accA (AT01_1581); acetyl-CoA carboxylase carboxyl transferase subunit beta: accD (AT01_1213); acetyl-CoA carboxylase biotin carboxyl carrier protein: accB (AT01_2093).
Acetyl-CoA => alpha-Isopropylmalate. alpha-Isopropylmalate + CoA <=> Acetyl-CoA + 3-Methyl-2-oxobutanoic acid + H2O (R01213, EC 2.3.3.13). Catalysed by 2-isopropylmalate synthase: leuA (AT01_3183).
Pyruvate <=> (R)-Lactate. (R)-Lactate + Quinone <=> Pyruvate + Hydroquinone (R11591, EC 1.1.5.12). Catalysed by D-lactate dehydrogenase (quinone): AT01_3874.
(R)-Lactate <=> Pyruvate. (R)-Lactate + NAD+ <=> Pyruvate + NADH + H+ (R00704, EC 1.1.1.28). Catalysed by D-lactate dehydrogenase (quinone): AT01_3874; D-lactate dehydrogenase: AT01_355.
Oxaloacetate <=> Phosphoenolpyruvate. ATP + Oxaloacetate <=> ADP + Phosphoenolpyruvate + CO2 (R00341, EC 4.1.1.49). Catalysed by phosphoenolpyruvate carboxykinase (ATP): pckA (AT01_2688).
Phosphoenolpyruvate => Pyruvate. Nucleoside triphosphate + Pyruvate <=> NDP + Phosphoenolpyruvate (R02320, EC 2.7.1.40). Catalysed by pyruvate kinase: pyk.
(S)-Malate <=> Fumarate. (S)-Malate <=> Fumarate + H2O (R01082, EC 4.2.1.2). Catalysed by fumarate hydratase, class I: AT01_1091, AT01_3332; fumarate hydratase, class II: fumC (AT01_438).
Fumarate => Succinate. Quinone + Succinate <=> Hydroquinone + Fumarate (R02164, EC 1.3.5.1). Catalysed by succinate dehydrogenase flavoprotein subunit: frdA (AT01_2899); succinate dehydrogenase iron-sulfur subunit: frdB (AT01_2898); succinate dehydrogenase subunit C: frdC (AT01_2897); succinate dehydrogenase subunit D: frdD (AT01_2896).
Acetaldehyde <=> Acetyl-CoA. Acetaldehyde + CoA + NAD+ <=> Acetyl-CoA + NADH + H+ (R00228, EC 1.2.1.10). Catalysed by acetaldehyde dehydrogenase / alcohol dehydrogenase: adhE (AT01_522).
Ethanol <=> Acetaldehyde. Ethanol + NAD+ <=> Acetaldehyde + NADH + H+ (R00754, EC 1.1.1.1). Catalysed by S-(hydroxymethyl)glutathione dehydrogenase / alcohol dehydrogenase: AT01_3930; acetaldehyde dehydrogenase / alcohol dehydrogenase: adhE; alcohol dehydrogenase: fucO (AT01_3101).
(R)-S-Lactoylglutathione => (R)-Lactate. (R)-S-Lactoylglutathione + H2O <=> Glutathione + (R)-Lactate (R01736, EC 3.1.2.6). Catalysed by hydroxyacylglutathione hydrolase: gloB (AT01_3405), AT01_953.
(R)-Lactaldehyde <=> Methylglyoxal. (R)-Lactaldehyde + NAD+ <=> Methylglyoxal + NADH + H+ (R02527, EC 1.1.1.79). Catalysed by glyoxylate/hydroxypyruvate reductase: AT01_609.
Methylglyoxal => Pyruvate. Methylglyoxal + NAD+ + H2O <=> Pyruvate + NADH + H+ (R00203, EC 1.2.1.22). Catalysed by lactaldehyde dehydrogenase / glycolaldehyde dehydrogenase: aldA (AT01_1633).
(S)-Lactaldehyde => (S)-Lactate. (S)-Lactaldehyde + NAD+ + H2O <=> (S)-Lactate + NADH + H+ (R01446, EC 1.2.1.22). Catalysed by lactaldehyde dehydrogenase / glycolaldehyde dehydrogenase: aldA.
(R)-S-Lactoylglutathione <=> Methylglyoxal. (R)-S-Lactoylglutathione <=> Glutathione + Methylglyoxal (R02530, EC 4.4.1.5). Catalysed by lactoylglutathione lyase: gloA (AT01_302).

Other genes on the map
AT01_2530: D-isomer specific 2-hydroxyacid dehydrogenase, NAD binding domain protein [K00090; EC 1.1.1.79, 1.1.1.81, 1.1.1.215]

Compounds on the reference map, across all species
Pyruvate; Acetyl-CoA; Acetate; Oxaloacetate; Succinate; Formate; Thiamin diphosphate; Phosphoenolpyruvate; Malonyl-CoA; Acetaldehyde; Fumarate; (S)-Malate; (S)-Lactate; Acetyl phosphate; (R)-Lactate; Acetoacetyl-CoA; (S)-Lactaldehyde; Ethanol; Methylglyoxal; (R)-Lactaldehyde; (R)-2-Hydroxybutane-1,2,4-tricarboxylate; (R)-2-Ethylmalate; alpha-Isopropylmalate; Acetylenedicarboxylate; (R)-S-Lactoylglutathione; 2-Hydroxyethylenedicarboxylate; 2-(alpha-Hydroxyethyl)thiamine diphosphate; Acetyl adenylate; 2-Propylmalate; Enzyme N6-(lipoyl)lysine; Enzyme N6-(dihydrolipoyl)lysine; [Dihydrolipoyllysine-residue acetyltransferase] S-acetyldihydrolipoyllysine

Modules complete in this genome
Phosphate acetyltransferase-acetate kinase pathway, acetyl-CoA => acetate (M00579)
CAM (Crassulacean acid metabolism), dark (M00168)
Pyruvate oxidation, pyruvate => acetyl-CoA (M00307)

Related pathways
Glycolysis / Gluconeogenesis; Citrate cycle (TCA cycle); Fatty acid biosynthesis; Alanine, aspartate and glutamate metabolism; Glycine, serine and threonine metabolism; Valine, leucine and isoleucine biosynthesis; Lysine biosynthesis; Glyoxylate and dicarboxylate metabolism; Propanoate metabolism; Butanoate metabolism; Nicotinate and nicotinamide metabolism
